# Cell wall organisation > pectin > modification and degradation > pectin acetylesterase

Organism: Calamus simplicifolius
Source: MapMan bin assignment (PLAZA 5.0)

Genes assigned to this bin (12):
CALSI_Maker00007005, CALSI_Maker00007164, CALSI_Maker00009997, CALSI_Maker00016005, CALSI_Maker00022207, CALSI_Maker00026595, CALSI_Maker00026601, CALSI_Maker00037869, CALSI_Maker00037888, CALSI_Maker00039266, CALSI_Maker00042713, CALSI_Maker00045464

Identifier: 21.3.5.4
Parent bin: Cell wall organisation > pectin > modification and degradation
